ATP-dependent chromatin remodeling - Lytechinus pictus (painted urchin)
KEGG pathway lpic03082
Organism: Lytechinus pictus (painted urchin) (Eukaryotes > Animals > other Deuterostomes > Echinoderms)
Derived from the reference map by orthology, which does not show that the pathway is active here.
Class: Genetic Information Processing > Chromosome

Genes:
129261145: SWI/SNF-related matrix-associated actin-dependent regulator of chromatin subfamily A member 5-like [K11654; EC 5.6.2.-]
129257156: bromodomain adjacent to zinc finger domain protein 2B-like isoform X1 [K26167]
129256753: chromatin accessibility complex protein 1-like [K11656]
129277765: DNA polymerase epsilon subunit 3-like [K02326; EC 2.7.7.7]
129277769: DNA polymerase epsilon subunit 3-like [K02326; EC 2.7.7.7]
129268957: LOW QUALITY PROTEIN: nucleosome-remodeling factor subunit BPTF-like [K11728]
129259103: histone-binding protein RBBP4-like [K10752]
129259127: histone-binding protein RBBP4 [K10752]
129279647: chromatin complexes subunit BAP18-like [K23406]
129276551: chromodomain-helicase-DNA-binding protein Mi-2 homolog isoform X1 [K11643; EC 5.6.2.-]
129280551: LOW QUALITY PROTEIN: histone deacetylase 1-like [K06067; EC 3.5.1.98]
129280637: histone deacetylase 1 [K06067; EC 3.5.1.98]
129260016: methyl-CpG-binding domain protein 2-like [K11590]
129264562: metastasis-associated protein MTA3-like isoform X1 [K11660]
129262168: transcriptional repressor p66-beta-like isoform X1 [K23194]
129262181: transcriptional repressor p66-beta-like isoform X1 [K23194]
129254380: protein prickle-like isoform X1 [K26454]
129254650: SWI/SNF-related matrix-associated actin-dependent regulator of chromatin subfamily B member 1-like isoform X1 [K11648]
129255753: SWI/SNF complex subunit SMARCC2-like [K11649]
129255852: SWI/SNF-related matrix-associated actin-dependent regulator of chromatin subfamily E member 1-like [K11651]
129269289: actin, cytoplasmic A3a-like [K05692]
129270340: actin, muscle [K05692]
129273445: actin, cytoskeletal [K05692]
129275224: actin, cytoplasmic-like [K05692]
129275225: actin, cytoplasmic-like [K05692]
129277895: actin, cytoskeletal 1A-like [K05692]
129277896: actin, cytoskeletal 1A [K05692]
129277897: actin CyI, cytoplasmic [K05692]
129280707: actin CyI, cytoplasmic-like [K05692]
129263768: actin-like protein 6B [K11652]
129254532: B-cell CLL/lymphoma 7 protein family member B-A-like [K25605]
129273474: B-cell CLL/lymphoma 7 protein family member A-like [K25605]
129259621: AT-rich interactive domain-containing protein 1A-like [K11653]
129264577: zinc finger protein ubi-d4-like isoform X1 [K13196]
129283162: AT-rich interactive domain-containing protein 2-like [K11765]
129256882: protein polybromo-1-like isoform X1 [K11757]
129254187: bromodomain-containing protein 7-like [K11723]
129264707: chromatin-remodeling ATPase INO80-like [K11665; EC 5.6.2.-]
129254628: INO80 complex subunit B-like [K11666]
129283818: INO80 complex subunit B-like [K11666]
129254456: INO80 complex subunit E-like [K11669]
129258385: microspherule protein 1-like [K11674]
129258398: microspherule protein 1-like [K11674]
129277991: ubiquitin carboxyl-terminal hydrolase isozyme L5-like [K05610; EC 3.4.19.12]
129277992: LOW QUALITY PROTEIN: ubiquitin carboxyl-terminal hydrolase isozyme L5-like [K05610; EC 3.4.19.12]
129256015: LOW QUALITY PROTEIN: ruvB-like 1 [K04499; EC 5.6.2.4]
129257957: ruvB-like 1 [K04499; EC 5.6.2.4]
129268275: ruvB-like 2 [K11338; EC 5.6.2.3]
129268292: ruvB-like 2 [K11338; EC 5.6.2.3]
129277529: actin-related protein 5-like [K11672]
129278045: LOW QUALITY PROTEIN: actin-related protein 5-like [K11672]
129255662: actin-related protein 8-like [K11673]
129257360: actin-related protein 8-like [K11673]
129265018: transcriptional repressor protein YY1-like [K09201]
129271151: DNA methyltransferase 1-associated protein 1-like [K11324]
129276507: YEATS domain-containing protein 4-like [K11341]
129257373: vacuolar protein sorting-associated protein 72 homolog [K11664]
129256240: late histone H2A.2.2-like [K11251]
129264054: late histone H2A.2.2 [K11251]
129264255: late histone H2A.3, gonadal [K11251]
129266456: late histone H2A.L3-like [K11251]
129266457: late histone H2A.L3-like [K11251]
129267401: histone H2A-like [K11251]
129267404: histone H2A-beta, sperm-like [K11251]
129267405: histone H2A-like [K11251]
129268333: histone H2A, embryonic [K11251]
129268334: histone H2A, embryonic [K11251]
129268336: histone H2A, embryonic [K11251]
129268337: histone H2A, embryonic [K11251]
129268338: histone H2A, embryonic-like [K11251]
129268339: LOW QUALITY PROTEIN: histone H2A, embryonic-like [K11251]
129269124: late histone H2A.L3 [K11251]
129269128: late histone H2A.L3-like [K11251]
129269858: late histone H2A.L3 [K11251]
129276594: late histone H2A.1-like [K11251]
129281236: late histone H2A.2.2-like [K11251]
129281881: core histone macro-H2A.1-like [K11251]
129281901: histone H2A.V [K11251]
129282527: histone H2A, embryonic-like [K11251]
129283505: LOW QUALITY PROTEIN: histone H2A, embryonic-like [K11251]
129283859: histone H2A, embryonic [K11251]
129283860: histone H2A, embryonic [K11251]
129283876: histone H2A, embryonic-like [K11251]
129284019: histone H2A, embryonic [K11251]
129282932: actin-related protein 6-like [K11662]
129278530: zinc finger HIT domain-containing protein 1-like [K11663]
129273947: transformation/transcription domain-associated protein-like [K08874]
129273953: transformation/transcription domain-associated protein-like [K08874]
129262303: mortality factor 4-like protein 1 [K11339]
129280252: MRG/MORF4L-binding protein-like [K11343]
129273509: bromodomain-containing protein 8-like isoform X1 [K11321]
129255408: inhibitor of growth protein 3-like [K11319]
129257763: enhancer of polycomb homolog 1-like [K11322]
129264492: histone acetyltransferase KAT5-like isoform X1 [K11304; EC 2.3.1.48]
